Sulfur metabolism in Shewanella woodyi ATCC 51908
Subsystem of AGORA2 Shewanella woodyi ATCC 51908, a genome-scale metabolic model of Shewanella woodyi ATCC 51908, version 2.01. It holds 5 reactions and 7 genes.

1. Sulfate adenyltransferase (SADT2), EC 2.7.7.4
   ATP + GTP + H2O + sulfate -> 5-adenylyl sulfate(2-) + GDP + phosphate + Diphosphate  (cytosol)
   Genes: Shewanella_woodyi_ATCC_51908__.RAST.CDS.1797 and Shewanella_woodyi_ATCC_51908__.RAST.CDS.1796

2. sulfite reductase (NADPH2) (SULR), EC 1.8.2.2
   3 H2O + Hydrogen sulfide + 3 NADP+ <-> 5 H+ + 3 NADPH + Sulfite  (cytosol)
   Genes: Shewanella_woodyi_ATCC_51908__.RAST.CDS.828 and Shewanella_woodyi_ATCC_51908__.RAST.CDS.829

3. Thiosulfate Sulfurtransferase (THSFST), EC 2.8.1.1
   hydrogen cyanide + thiosulfate(2-) <-> H+ + Sulfite + thiocyanate  (cytosol)
   Genes: Shewanella_woodyi_ATCC_51908__.RAST.CDS.69

4. AMP,sulfite:thioredoxin-disulfide oxidoreductase(adenosine-5-phosphosulfate-forming) (PAAMOR), EC 1.8.4.10
   H2O + Phosphoadenosine phosphosulfate + Reduced thioredoxin -> AMP + 2 H+ + phosphate + Sulfite + Oxidized thioredoxin  (cytosol)
   Genes: unknown gene and Shewanella_woodyi_ATCC_51908__.RAST.CDS.830

5. Thioredoxin reductase (EC 1.8.1.9) (TRDRr)
   H+ + NADPH + Oxidized thioredoxin <-> NADP+ + Reduced thioredoxin  (cytosol)
   Genes: Shewanella_woodyi_ATCC_51908__.RAST.CDS.2640

Genes: Shewanella_woodyi_ATCC_51908__.RAST.CDS.830, Shewanella_woodyi_ATCC_51908__.RAST.CDS.1797, Shewanella_woodyi_ATCC_51908__.RAST.CDS.1796, Shewanella_woodyi_ATCC_51908__.RAST.CDS.828, Shewanella_woodyi_ATCC_51908__.RAST.CDS.829, Shewanella_woodyi_ATCC_51908__.RAST.CDS.69, Shewanella_woodyi_ATCC_51908__.RAST.CDS.2640